XMP biosynthesis via de novo pathway in Streptomyces cahuitamycinicus

Class: Purine metabolism. Proteins placed by automatic annotation (unreviewed entries).

Sub-pathway: XMP from IMP
Step 1 of 1: IMP dehydrogenase (EC 1.1.1.205). Genes: guaB (C1J00_11310, A0A2N8TSU4)
  IMP + NAD(+) + H2O = XMP + NADH + H(+) [RHEA:11708]
